# Chromatin organisation > post-translational histone modification > histone deacetylation > HD2 histone deacetylase

Organism: Beta vulgaris
Source: MapMan bin assignment (PLAZA 5.0)

Genes assigned to this bin (3):
- EL10Ac7g16997
- EL10Ac9g21071
- EL10Ac9g21072

Identifier: 12.3.2.2
Parent bin: Chromatin organisation > post-translational histone modification > histone deacetylation
